Taurine and hypotaurine metabolism - Citrobacter sedlakii
KEGG pathway csed00430
Organism: Citrobacter sedlakii (Prokaryotes > Bacteria > Enterobacteria > Citrobacter)
Genes are placed on KEGG's reference pathway by orthology. The organism may not use every step.
Class: Metabolism > Metabolism of other amino acids

[Phosphate acetyltransferase-acetate kinase pathway, acetyl-CoA => acetate (module M00579, complete in this genome)]
1. Acetyl-CoA <=> Acetyl phosphate. Acetyl-CoA + Orthophosphate <=> CoA + Acetyl phosphate (R00230, EC 2.3.1.8). Catalysed by phosphate acetyltransferase: pta (JY391_07375).
2. Acetyl phosphate <=> Acetate. ATP + Acetate <=> ADP + Acetyl phosphate (R00315, EC 2.7.2.1). Catalysed by acetate kinase: ackA (JY391_07380).

[Further reactions]
* Taurine => 5-L-Glutamyl-taurine. (5-L-Glutamyl)-peptide + Taurine <=> Peptide + 5-L-Glutamyl-taurine (R01687, EC 2.3.2.2). Catalysed by gamma-glutamyltranspeptidase / glutathione hydrolase: ggt (JY391_01670).

[Modules complete in this genome]
* Phosphate acetyltransferase-acetate kinase pathway, acetyl-CoA => acetate (M00579)
